Peptidyl-diphthamide biosynthesis in Oryza meyeriana var. granulata

Class: Protein modification. Proteins placed by automatic annotation (unreviewed entries).

Member: 2-(3-amino-3-carboxypropyl)histidine synthase (EC 2.5.1.108). Genes: E2562_018509 (A0A6G1F969)
  L-histidyl-[translation elongation factor 2] + S-adenosyl-L-methionine = 2-[(3S)-amino-3-carboxypropyl]-L-histidyl-[translation elongation factor 2] + S-methyl-5'-thioadenosine + H(+) [RHEA:36783]
Member: diphthine methyl ester synthase (EC 2.1.1.314). Genes: E2562_023270 (A0A6G1DM08)
  2-[(3S)-amino-3-carboxypropyl]-L-histidyl-[translation elongation factor 2] + 4 S-adenosyl-L-methionine = diphthine methyl ester-[translation elongation factor 2] + 4 S-adenosyl-L-homocysteine + 3 H(+) [RHEA:42652]
Other members. Genes: E2562_009917 (A0A6G1BTT2)
